Organism: Aquirhabdus parva. Proteins placed by automatic annotation (unreviewed entries).

Sub-pathway: (S)-malate from isocitrate
Step 2 of 2: malate synthase (EC 2.3.3.9). Genes: glcB (HYN46_07130, A0A345P5R0)
  glyoxylate + acetyl-CoA + H2O = (S)-malate + CoA + H(+) [RHEA:18181]

Pathway: glyoxylate cycle (carbohydrate metabolism) in Aquirhabdus parva.
